# Chlorocyclohexane and chlorobenzene degradation - Streptomyces violascens
KEGG pathway svio00361
Organism: Streptomyces violascens (Prokaryotes > Bacteria > Actinomycetota > Streptomyces)
Genes are placed on KEGG's reference pathway by orthology. The organism may not use every step.
Class: Metabolism > Xenobiotics biodegradation and metabolism

[Reactions]
* Chloroacetic acid => Glycolate. Chloroacetic acid + H2O <=> Glycolate + Hydrochloric acid (R05287, EC 3.8.1.2, 3.8.1.3). Catalysed by 2-haloacid dehalogenase: HWN34_17155; haloacetate dehalogenase: HWN34_16710.

[Compounds on the reference map, across all species]
CO2; Succinate; Catechol; Phenol; Glycolate; Hydroquinone; 2-Hydroxymuconate semialdehyde; Benzene; 4-Chlorophenol; 2-Maleylacetate; 4-Chlorocatechol; Pentachlorophenol; 2,4-Dichlorophenol; Benzene-1,2,4-triol; 3,5-Dichlorocatechol; Tetrachlorohydroquinone; 2-Chloro-cis,cis-muconate; 3-Chloro-cis,cis-muconate; 2,4-Dichlorophenoxyacetate; 2,4-Dichloro-cis,cis-muconate; cis-1,2-Dihydrobenzene-1,2-diol; cis-4-Carboxymethylenebut-2-en-4-olide; 2-Chloro-2,5-dihydro-5-oxofuran-2-acetate; cis-2-Chloro-4-carboxymethylenebut-2-en-1,4-olide; trans-2-Chloro-4-carboxymethylenebut-2-en-1,4-olide; 3-Chlorocatechol; 6-Chlorobenzene-1,2,4-triol; 2-Chloromaleylacetate; 1,2,4-Trichlorobenzene; gamma-Pentachlorocyclohexene; 1,3,4,6-Tetrachloro-1,4-cyclohexadiene; 2,4,5-Trichloro-2,5-cyclohexadiene-1-ol; 2,5-Dichloro-2,5-cyclohexadiene-1,4-diol; 2,5-Dichlorohydroquinone; Chlorohydroquinone; 2,5-Dichlorophenol; cis,cis-4-Hydroxymuconic semialdehyde; Chloroacetic acid; beta-1,2,3,4,5,6-Hexachlorocyclohexane; delta-3,4,5,6-Tetrachlorocyclohexene; Chlorobenzene; Lindane; 4-Chlorophenoxyacetate; 5-Chloro-2-hydroxymuconic semialdehyde; Protoanemonin; cis-Acetylacrylate; 1,4-Dichlorobenzene; 3,6-Dichloro-cis-1,2-dihydroxycyclohexa-3,5-diene; 3,6-Dichlorocatechol; 2,5-Dichloro-cis,cis-muconate; 2,6-Dichlorophenol; 2,6-Dichlorohydroquinone; 2,4,6-Trichlorophenol; 2,3,6-Trichlorohydroquinone; 2,4,5-Trichlorophenoxyacetic acid; 2,4,5-Trichlorophenol; 5-Chloro-1,2,4-trihydroxybenzene; 2-Hydroxy-1,4-benzoquinone; 5,6-Dichloro-1,3-cyclohexadiene; 3,4,6-Trichlorocatechol; 3,4,6-Trichloro-cis-1,2-dihydroxycyclohexa-3,5-diene; 2,3,5-Trichloro-cis,cis-muconate; 2,5-Dichloro-carboxymethylenebut-2-en-4-olide; 2,5-Dichloro-4-oxohex-2-enedioate; 2-Chloro-3-oxoadipate; 3-Chloro-cis-1,2-dihydroxycyclohexa-3,5-diene; trans-4-Carboxymethylenebut-2-en-4-olide; 2,4-Dichloroaniline; 4-Chloroaniline; beta-2,3,4,5,6-Pentachlorocyclohexanol; beta-2,3,5,6-Tetrachloro-1,4-cyclohexanediol; 3-Chloro-2-hydroxymuconic semialdehyde; 1,2,3,4-Tetrachlorobenzene; cis-Chlorobenzene dihydrodiol; Tetrachlorocatechol; Tetrachloro-cis,cis-muconate; 2,3,5-Trichlorodienelactone; 2,3,5-Trichloromaleylacetate; 2,4-Dichloro-3-oxoadipate; Chloranil; 2,6-Dichloro-p-benzoquinone; 2,5-Dichloro-p-benzoquinone; 5-Chloro-2-hydroxy-p-benzoquinone

[Related pathways]
* Citrate cycle (TCA cycle); Benzoate degradation; Glyoxylate and dicarboxylate metabolism
